Methylglyoxal degradation in Solilutibacter silvestris

Class: Secondary metabolite metabolism. Proteins placed by automatic annotation (unreviewed entries).

Sub-pathway: (R)-lactate from methylglyoxal
Step 2 of 2: hydroxyacylglutathione hydrolase (EC 3.1.2.6). Genes: gloB (Lysil_2465, A0A2K1PZS9)
  an S-(2-hydroxyacyl)glutathione + H2O = a 2-hydroxy carboxylate + glutathione + H(+) [RHEA:21864]
